Gut microbiome atlas model msp_0404: Glycine, serine and threonine metabolism
Organism: unclassified Clostridiales 5 (metagenomic species pangenome msp_0404)
22 reactions.
The model file names no subsystems; reactions are grouped by the subsystem or pathway that their identifiers have in BiGG, VMH, KEGG or MetaCyc, so a group may be only a fragment of its pathway.

1. ATP:L-aspartate 4-phosphotransferase (rxn00337), EC 2.7.2.4
   ATP + L-Aspartate + H+ <=> ADP + 4-Phospho-L-aspartate  (cytosol)

2. L-Aspartate-4-semialdehyde:NADP+ oxidoreductase (phosphorylating) (rxn01643), EC 1.2.1.11
   NADP + Phosphate + L-Aspartate4-semialdehyde <=> NADPH + 4-Phospho-L-aspartate  (cytosol)

3. L-O-Phosphoserine phosphohydrolase (rxn00420), EC 3.1.3.3
   H2O + phosphoserine => Phosphate + L-Serine + H+  (cytosol)

4. L-serine ammonia-lyase (rxn00165), EC 4.2.1.13, 4.3.1.15, 4.3.1.17, 4.3.1.19
   L-Serine => NH3 + Pyruvate  (cytosol)

5. L-Serine:pyruvate aminotransferase (rxn00422), EC 2.6.1.51
   Pyruvate + L-Serine <=> L-Alanine + Hydroxypyruvate  (cytosol)

6. L-Serine:glyoxylate aminotransferase (rxn00424), EC 2.6.1.45
   Glyoxalate + L-Serine <=> Glycine + Hydroxypyruvate  (cytosol)

7. S-Adenosyl-L-methionine:glycine methyltransferase (rxn00270), EC 2.1.1.20, 2.1.1.156
   S-Adenosyl-L-methionine + Glycine => S-Adenosyl-homocysteine + H+ + Sarcosine  (cytosol)

8. Sarcosine:oxygen oxidoreductase (demethylating) (rxn00433), EC 1.5.3.1
   H2O + O2 + Sarcosine => H2O2 + Glycine + Formaldehyde  (cytosol)

9. Glycine:2-oxoglutarate aminotransferase (rxn00275), EC 2.6.1.4
   2-Oxoglutarate + Glycine <=> L-Glutamate + Glyoxalate  (cytosol)

10. L-Threonine acetaldehyde-lyase (rxn00541), EC 4.1.2.5
   Glycine + Acetaldehyde => L-Threonine  (cytosol)

11. 5,10-Methylenetetrahydrofolate:glycine hydroxymethyltransferase (rxn00692), EC 2.1.2.1
   H2O + Glycine + 5-10-Methylenetetrahydrofolate <=> L-Serine + Tetrahydrofolate  (cytosol)

12. L-Serine hydro-lyase (adding indoleglycerol-phosphate) (rxn01964), EC 4.2.1.20
   L-Serine + Indoleglycerol phosphate => H2O + L-Tryptophan + Glyceraldehyde3-phosphate  (cytosol)

13. CDPdiacylglycerol:L-serine 3-O-phosphatidyltransferase (rxn06044), EC 2.7.8.8
   L-Serine + CDP-diacylglycerol => CMP + H+ + ps_BS  (cytosol)

14. S-aminomethyldihydrolipoylprotein:(6S)-tetrahydrofolate (rxn06600), EC 2.1.2.10
   Tetrahydrofolate + S-Aminomethyldihydrolipoylprotein <=> NH3 + 5-10-Methylenetetrahydrofolate + Dihydrolipolprotein  (cytosol)

15. dihydrolipoylprotein:NAD+ oxidoreductase (rxn06493), EC 1.8.1.4
   NAD + Dihydrolipolprotein <=> NADH + H+ + Lipoylprotein  (cytosol)

16. glycine:lipoylprotein oxidoreductase (decarboxylating and (rxn06377), EC 1.4.4.2
   Glycine + H+ + Lipoylprotein => CO2 + S-Aminomethyldihydrolipoylprotein  (cytosol)

17. L-Cystathionine Lysteine-lyase (deaminating) (rxn00742), EC 4.4.1.1
   H2O + Cystathionine <=> NH3 + L-Cysteine + 2-Oxobutyrate  (cytosol)

18. L-Threonine:NAD+ oxidoreductase (rxn01068), EC 1.1.1.103
   NADH + H+ + L-2-Amino-acetoacetate => NAD + L-Threonine  (cytosol)

19. 3-Phospho-D-glycerate:NAD+ 2-oxidoreductase (rxn01101), EC 1.1.1.95
   NADH + H+ + 3-Phosphonooxypyruvate => NAD + 3-Phosphoglycerate  (cytosol)

20. ATP:L-homoserine O-phosphotransferase (rxn01300), EC 2.7.1.39
   ATP + L-Homoserine => ADP + O-Phospho-L-homoserine  (cytosol)

21. O-Phospho-L-homoserine phospho-lyase (adding water) (rxn01069), EC 4.2.3.1, 4.2.99.2
   H2O + O-Phospho-L-homoserine => Phosphate + H+ + L-Threonine  (cytosol)

22. L-Allothreonine acetaldehyde-lyase (rxn04142), EC 4.1.2.5
   L-Allothreonine => Glycine + Acetaldehyde  (cytosol)